Cysteine biosynthesis in Agathobaculum NTUH-O15-33

Genome GCF_033193315.1 (Clostridia); 3 of 8 orthologous groups present.

- CysH, Phosphoadenylyl sulfate (PAPS) reductase (COG0175; EC 1.8.4.8): RWV98_RS00135 (WP_317862959.1, 262 aa)
- CysE, Serine acetyltransferase (COG1045; EC 2.3.1.30): RWV98_RS18205 (WP_280963478.1, 242 aa)
- CysK, Cysteine synthase (COG0031; EC 2.5.1.47): RWV98_RS06230 (WP_317864548.1, 310 aa), RWV98_RS07925 (WP_317865070.1, 309 aa)
Not found in this genome: CysN (COG2895), MET3 (COG2046), CysC (COG0529), CysJ (COG0369), CysI (COG0155)
